Pathway: Butanoate metabolism - Sulfurimonas aquatica
KEGG pathway saqt00650
Organism: Sulfurimonas aquatica (Prokaryotes > Bacteria > Campylobacterota > Sulfurimonas)
Projected from a reference pathway through KEGG orthologs, so not all of it need apply to this organism.
Class: Metabolism > Carbohydrate metabolism

## Reactions
Succinate <=> Fumarate. Quinone + Succinate <=> Hydroquinone + Fumarate (R02164, EC 1.3.5.1). Catalysed by succinate dehydrogenase flavoprotein subunit: GJV85_04580; succinate dehydrogenase flavoprotein subunit: sdhA (GJV85_06140); succinate dehydrogenase iron-sulfur subunit: sdhB (GJV85_06135); succinate dehydrogenase cytochrome b subunit: GJV85_06130; succinate dehydrogenase iron-sulfur subunit: GJV85_04585; succinate dehydrogenase subunit C: GJV85_04575.
Pyruvate => (S)-2-Acetolactate. (S)-2-Acetolactate + CO2 <=> 2 Pyruvate (R00226, EC 2.2.1.6). Catalysed by acetolactate synthase I/II/III large subunit: GJV85_06875; acetolactate synthase I/III small subunit: ilvN (GJV85_06870).
Pyruvate => Acetyl-CoA. 2 Reduced ferredoxin + Acetyl-CoA + CO2 + 2 H+ <=> 2 Oxidized ferredoxin + Pyruvate + CoA (R01196, EC 1.2.7.1). Catalysed by pyruvate ferredoxin oxidoreductase alpha subunit: GJV85_10640, GJV85_10740, GJV85_10765, GJV85_10965; pyruvate ferredoxin oxidoreductase beta subunit: GJV85_10635, GJV85_10735, GJV85_10760, GJV85_10970; pyruvate ferredoxin oxidoreductase delta subunit: GJV85_10960; pyruvate ferredoxin oxidoreductase gamma subunit: GJV85_10630, GJV85_10730, GJV85_10755, GJV85_10955; pyruvate-ferredoxin/flavodoxin oxidoreductase: nifJ (GJV85_11305).
Glutaconyl-1-CoA => Crotonoyl-CoA. Glutaconyl-1-CoA <=> Crotonoyl-CoA + CO2 (R03028, EC 1.3.8.6, 7.2.4.5). Catalysed by carboxybiotin decarboxylase: GJV85_05475.

## Compounds on the reference map, across all species
Pyruvate; Acetyl-CoA; L-Glutamate; 2-Oxoglutarate; Succinate; Succinyl-CoA; Fumarate; Methanol; Butanoyl-CoA; Acetoacetate; Acetone; Succinate semialdehyde; Butanoic acid; Acetoacetyl-CoA; 4-Aminobutanoate; (S)-3-Hydroxy-3-methylglutaryl-CoA; (R)-Malate; Diacetyl; (R)-Acetoin; Crotonoyl-CoA; 4-Hydroxybutanoic acid; (R)-3-Hydroxybutanoate; (S)-3-Hydroxybutanoyl-CoA; Maleic acid; Butanal; (S)-Acetoin; Propan-2-ol; Vinylacetyl-CoA; Glutaconyl-1-CoA; Butanoylphosphate; 2-Hydroxyglutarate; (R,R)-Butane-2,3-diol; (S,S)-Butane-2,3-diol; 2-Hydroxyglutaryl-CoA; (R)-3-Hydroxybutanoyl-CoA; (R)-3-((R)-3-Hydroxybutanoyloxy)butanoate; (S)-2-Acetolactate; 1-Butanol; Poly-beta-hydroxybutyrate; 3-Butynoate; 3-Butyn-1-al; 3-Butyn-1-ol; 4-Hydroxybutyryl-CoA; Methyl acetate; meso-2,3-Butanediol; Propane; Butane

## Related pathways
Glycolysis / Gluconeogenesis; Citrate cycle (TCA cycle); Alanine, aspartate and glutamate metabolism; Arginine and proline metabolism; Pyruvate metabolism; Vitamin B6 metabolism
